# Cell wall organisation > hemicellulose > heteromannan

Organism: Avicennia marina
Source: MapMan bin assignment (PLAZA 5.0)

Cell wall organisation > hemicellulose > heteromannan > biosynthesis (13):
MSTRG.18728, MSTRG.17737, MSTRG.19224, MSTRG.23663, MSTRG.2004, MSTRG.9826, MSTRG.12181, MSTRG.27385, MSTRG.23662, MSTRG.18127, MSTRG.21068, MSTRG.3476, MSTRG.10893

Cell wall organisation > hemicellulose > heteromannan > modification and degradation (8):
- MSTRG.13879
- MSTRG.15666
- MSTRG.18935
- MSTRG.20889
- MSTRG.23246
- MSTRG.25188
- MSTRG.25658
- MSTRG.6794

Identifier: 21.2.3
Parent bin: Cell wall organisation > hemicellulose
Child terms with annotated genes: Cell wall organisation > hemicellulose > heteromannan > biosynthesis (13); Cell wall organisation > hemicellulose > heteromannan > modification and degradation (8)
